Viral life cycle - HIV-1 - Marinagarivorans cellulosilyticus
KEGG pathway marq03250
Organism: Marinagarivorans cellulosilyticus (Prokaryotes > Bacteria > other Gammaproteobacteria > Marinagarivorans)
The steps and any description are KEGG's general ones. This genome's genes are matched to them by orthology.
Only part of this genome's gene assignments is listed here.
Class: Genetic Information Processing > Information processing in viruses

[Genes]
- MARGE09_P3117: peptidyl-prolyl cis-trans isomerase A [K03767; EC 5.2.1.8]
